L-methionine biosynthesis via de novo pathway in Bailinhaonella thermotolerans

Class: Amino-acid biosynthesis. Proteins placed by automatic annotation (unreviewed entries).

Sub-pathway: L-homoserine from L-aspartate
Step 1 of 3: aspartate kinase (EC 2.7.2.4). Genes: D5H75_16715 (A0A3A4B3X2)
  L-aspartate + ATP = 4-phospho-L-aspartate + ADP [RHEA:23776]
Step 2 of 3: aspartate-semialdehyde dehydrogenase (EC 1.2.1.11). Genes: asd (D5H75_16710, A0A3A4ATX7)
  L-aspartate 4-semialdehyde + phosphate + NADP(+) = 4-phospho-L-aspartate + NADPH + H(+) [RHEA:24284]
Step 3 of 3: homoserine dehydrogenase (EC 1.1.1.3). Genes: D5H75_29680 (A0A3A4A980)
  L-homoserine + NAD(+) = L-aspartate 4-semialdehyde + NADH + H(+) [RHEA:15757]
  L-homoserine + NADP(+) = L-aspartate 4-semialdehyde + NADPH + H(+) [RHEA:15761]

Sub-pathway: L-methionine from L-homocysteine (MetH route)
Step 1 of 1: methionine synthase (EC 2.1.1.13). Genes: metH (D5H75_04490, A0A3A4BBC2)
  (6S)-5-methyl-5,6,7,8-tetrahydrofolate + L-homocysteine = (6S)-5,6,7,8-tetrahydrofolate + L-methionine [RHEA:11172]
